Pathway: Carotenoid biosynthesis - Methanobacterium alkalithermotolerans
KEGG pathway meme00906
Organism: Methanobacterium alkalithermotolerans (Prokaryotes > Archaea > Methanobacteriota > Methanobacterium)
Projected from a reference pathway through KEGG orthologs, so not all of it need apply to this organism.
Class: Metabolism > Metabolism of terpenoids and polyketides

## Bacterioruberin biosynthesis, archaea, lycopene => bacterioruberin (module M01041, complete in this genome)
1. Lycopene => Dihydroisopentenyldehydrorhodopin. Dimethylallyl diphosphate + Lycopene + H2O <=> Dihydroisopentenyldehydrorhodopin + Diphosphate (R12285, EC 2.5.1.150). Catalysed by lycopene elongase/hydratase (dihydrobisanhydrobacterioruberin-forming): HYG87_08515.
2. Dihydroisopentenyldehydrorhodopin => Isopentenyldehydrorhodopin. Dihydroisopentenyldehydrorhodopin + Acceptor <=> Isopentenyldehydrorhodopin + Reduced acceptor (R12708, EC 1.3.99.37). Catalysed by 1-hydroxy-2-isopentenylcarotenoid 3,4-desaturase: crtI (HYG87_02230), crtI (HYG87_08505).
3. Isopentenyldehydrorhodopin => Dihydrobisanhydrobacterioruberin. Dimethylallyl diphosphate + Isopentenyldehydrorhodopin + H2O <=> Dihydrobisanhydrobacterioruberin + Diphosphate (R12286, EC 2.5.1.150). Catalysed by lycopene elongase/hydratase (dihydrobisanhydrobacterioruberin-forming): HYG87_08515.
4. Dihydrobisanhydrobacterioruberin => Bisanhydrobacterioruberin. Dihydrobisanhydrobacterioruberin + Acceptor <=> Bisanhydrobacterioruberin + Reduced acceptor (R12709, EC 1.3.99.37). Catalysed by 1-hydroxy-2-isopentenylcarotenoid 3,4-desaturase: crtI.
5. Bisanhydrobacterioruberin => Monoanhydrobacterioruberin. Monoanhydrobacterioruberin <=> Bisanhydrobacterioruberin + H2O (R12712, EC 4.2.1.161). Catalysed by bisanhydrobacterioruberin hydratase: HYG87_08520.
6. Monoanhydrobacterioruberin => Bacterioruberin. Bacterioruberin <=> Monoanhydrobacterioruberin + H2O (R12711, EC 4.2.1.161). Catalysed by bisanhydrobacterioruberin hydratase: HYG87_08520.

## Further reactions
  Geranylgeranyl diphosphate => Prephytoene diphosphate. 2 Geranylgeranyl diphosphate <=> Diphosphate + Prephytoene diphosphate (R02065, EC 2.5.1.32). Catalysed by 15-cis-phytoene synthase: HYG87_08510.
  Prephytoene diphosphate => 15-cis-Phytoene. Prephytoene diphosphate <=> Diphosphate + 15-cis-Phytoene (R04218, EC 2.5.1.32). Catalysed by 15-cis-phytoene synthase: HYG87_08510.
  Prephytoene diphosphate => 15-cis-Phytoene. Prephytoene diphosphate <=> all-trans-Phytoene + Diphosphate (R07270, EC 2.5.1.32). Catalysed by 15-cis-phytoene synthase: HYG87_08510.

## Modules complete in this genome
  Bacterioruberin biosynthesis, archaea, lycopene => bacterioruberin (M01041)
